A KEGG organism pathway
Organism: Lactobacillus paragasseri (Prokaryotes > Bacteria > Bacilli > Lactobacillus)
The steps and any description are KEGG's general ones. This genome's genes are matched to them by orthology.

Reactions
Pyruvate => (S)-2-Acetolactate. (S)-2-Acetolactate + CO2 <=> 2 Pyruvate (R00226, EC 2.2.1.6). Catalysed by acetolactate synthase I/II/III large subunit: ilvB (LpgJCM5343_10370).
2-Oxobutanoate => (S)-2-Aceto-2-hydroxybutanoate. Pyruvate + 2-Oxobutanoate <=> (S)-2-Aceto-2-hydroxybutanoate + CO2 (R08648, EC 2.2.1.6). Catalysed by acetolactate synthase I/II/III large subunit: ilvB.

The pathway described above: Valine, leucine and isoleucine biosynthesis - Lactobacillus paragasseri
KEGG pathway lpw00290
Class: Metabolism > Amino acid metabolism
